# Amino sugar and nucleotide sugar metabolism - Erysipelothrix sp. HDW6C
KEGG pathway erd00520
Organism: Erysipelothrix sp. HDW6C (Prokaryotes > Bacteria > other Bacillota > Erysipelothrix)
Derived from the reference map by orthology, which does not show that the pathway is active here.
Class: Metabolism > Glycan biosynthesis and metabolism

UDP-MurNAc biosynthesis, Fru-6P => UDP-MurNAc (module M00995, complete in this genome)
1) D-Fructose 6-phosphate => D-Glucosamine 6-phosphate. L-Glutamine + D-Fructose 6-phosphate <=> L-Glutamate + D-Glucosamine 6-phosphate (R00768, EC 2.6.1.16). Catalysed by glutamine---fructose-6-phosphate transaminase (isomerizing): glmS (G7062_00280).
2) D-Glucosamine 6-phosphate <=> alpha-D-Glucosamine 1-phosphate. alpha-D-Glucosamine 1-phosphate <=> D-Glucosamine 6-phosphate (R02060, EC 5.4.2.10). Catalysed by phosphoglucosamine mutase: G7062_03140.
3) alpha-D-Glucosamine 1-phosphate => N-Acetyl-alpha-D-glucosamine 1-phosphate. Acetyl-CoA + alpha-D-Glucosamine 1-phosphate <=> CoA + N-Acetyl-alpha-D-glucosamine 1-phosphate (R05332, EC 2.3.1.157). Catalysed by bifunctional UDP-N-acetylglucosamine pyrophosphorylase / glucosamine-1-phosphate N-acetyltransferase: glmU (G7062_01455).
4) N-Acetyl-alpha-D-glucosamine 1-phosphate => UDP-N-acetyl-alpha-D-glucosamine. UTP + N-Acetyl-alpha-D-glucosamine 1-phosphate <=> Diphosphate + UDP-N-acetyl-alpha-D-glucosamine (R00416, EC 2.7.7.23). Catalysed by bifunctional UDP-N-acetylglucosamine pyrophosphorylase / glucosamine-1-phosphate N-acetyltransferase: glmU.
5) UDP-N-acetyl-alpha-D-glucosamine => UDP-N-acetyl-3-(1-carboxyvinyl)-D-glucosamine. Phosphoenolpyruvate + UDP-N-acetyl-alpha-D-glucosamine <=> UDP-N-acetyl-3-(1-carboxyvinyl)-D-glucosamine + Orthophosphate (R00660, EC 2.5.1.7). Catalysed by UDP-N-acetylglucosamine 1-carboxyvinyltransferase: G7062_01260.
6) UDP-N-acetyl-3-(1-carboxyvinyl)-D-glucosamine => UDP-N-acetylmuramate. UDP-N-acetylmuramate + NAD+ <=> UDP-N-acetyl-3-(1-carboxyvinyl)-D-glucosamine + NADH + H+ (R03191, EC 1.3.1.98). Catalysed by UDP-N-acetylmuramate dehydrogenase: murB (G7062_08730). Alternatively: UDP-N-acetylmuramate + NADP+ <=> UDP-N-acetyl-3-(1-carboxyvinyl)-D-glucosamine + NADPH + H+ (R03192, EC 1.3.1.98). Catalysed by UDP-N-acetylmuramate dehydrogenase: murB.

UDP-Galf biosynthesis, UDP-Glc => UDP-Galf (module M01004, complete in this genome)
1) UDP-glucose <=> UDP-alpha-D-galactose (R00291, EC 5.1.3.2). Catalysed by UDP-glucose 4-epimerase: galE (G7062_07350).
2) UDP-alpha-D-galactose <=> UDP-alpha-D-galactofuranose (R00505, EC 5.4.99.9). Catalysed by UDP-galactopyranose mutase: glf (G7062_03710).

UDP-Glc biosynthesis, Glc => UDP-Glc (module M00549, partly present)
1) alpha-D-Glucose => alpha-D-Glucose 6-phosphate. ATP + alpha-D-Glucose <=> ADP + alpha-D-Glucose 6-phosphate (R01786, EC 2.7.1.2). Catalysed by glucokinase: G7062_07835, G7062_10195.
2) alpha-D-Glucose 6-phosphate <=> D-Glucose 1-phosphate. D-Glucose 1-phosphate <=> alpha-D-Glucose 6-phosphate (R00959, EC 5.4.2.2). Catalysed by phosphoglucomutase: G7062_00865.
3) D-Glucose 1-phosphate <=> UDP-glucose. Reaction R00289. No gene is listed for this step.

Further reactions
  1,6-Anhydro-N-acetyl-beta-muramate => N-Acetylmuramic acid 6-phosphate. ATP + 1,6-Anhydro-N-acetyl-beta-muramate + H2O <=> ADP + N-Acetylmuramic acid 6-phosphate (R12755, EC 2.7.1.170). Catalysed by anhydro-N-acetylmuramic acid kinase: G7062_06870.
  alpha-D-Galactose => alpha-D-Galactose 1-phosphate. ATP + alpha-D-Galactose <=> ADP + alpha-D-Galactose 1-phosphate (R01092, EC 2.7.1.6). Catalysed by galactokinase: G7062_04990.
  D-Glucosamine 6-phosphate => D-Fructose 6-phosphate. D-Glucosamine 6-phosphate + H2O <=> D-Fructose 6-phosphate + Ammonia (R00765, EC 3.5.99.6). Catalysed by glucosamine-6-phosphate deaminase: G7062_05375.
  UDP-N-acetyl-alpha-D-glucosamine <=> UDP-N-acetyl-D-galactosamine (R00418, EC 5.1.3.7). Catalysed by UDP-N-acetylglucosamine/UDP-N-acetyl-alpha-D-glucosaminouronate 4-epimerase: G7062_06910.
  N-Acetyl-D-mannosamine 6-phosphate <=> N-Acetyl-D-glucosamine 6-phosphate. N-Acetyl-D-glucosamine 6-phosphate <=> N-Acetyl-D-mannosamine 6-phosphate (R02087, EC 5.1.3.9). Catalysed by N-acylglucosamine-6-phosphate 2-epimerase: G7062_05845, G7062_08270.
  N-Acetyl-D-glucosamine 6-phosphate => D-Glucosamine 6-phosphate. N-Acetyl-D-glucosamine 6-phosphate + H2O <=> D-Glucosamine 6-phosphate + Acetate (R02059, EC 3.5.1.25). Catalysed by N-acetylglucosamine-6-phosphate deacetylase: nagA (G7062_05380).
  N-Acetyl-D-glucosamine => N-Acetyl-D-glucosamine 6-phosphate. Protein N(pi)-phospho-L-histidine + N-Acetyl-D-glucosamine <=> Protein histidine + N-Acetyl-D-glucosamine 6-phosphate (R05199, EC 2.7.1.193). Catalysed by sugar PTS system EIIA component: G7062_04325, G7062_08235, G7062_01015.
  N-Acetylmuramic acid 6-phosphate <=> N-Acetyl-D-glucosamine 6-phosphate. (R)-Lactate + N-Acetyl-D-glucosamine 6-phosphate <=> N-Acetylmuramic acid 6-phosphate + H2O (R08555, EC 4.2.1.126). Catalysed by N-acetylmuramic acid 6-phosphate etherase: murQ (G7062_06865), murQ (G7062_01005).
  N-Acetylmuramate => N-Acetylmuramic acid 6-phosphate. N-Acetylmuramate + Protein N(pi)-phospho-L-histidine <=> N-Acetylmuramic acid 6-phosphate + Protein histidine (R08559, EC 2.7.1.192). Catalysed by sugar PTS system EIIA component: G7062_04325, G7062_08235, G7062_01015.
  alpha-D-Glucose 6-phosphate <=> beta-D-Fructose 6-phosphate (R02740, EC 5.3.1.9). Catalysed by glucose-6-phosphate isomerase: G7062_03030.
  alpha-D-Glucose 6-phosphate <=> D-Fructose 6-phosphate (R13199, EC 5.3.1.9). Catalysed by glucose-6-phosphate isomerase: G7062_03030.
  UDP-L-arabinose <=> UDP-L-arabinofuranose (R09009, EC 5.4.99.9). Catalysed by UDP-galactopyranose mutase: glf.
  D-Mannose => D-Mannose 6-phosphate. Protein N(pi)-phospho-L-histidine + D-Mannose <=> Protein histidine + D-Mannose 6-phosphate (R02630, EC 2.7.1.191). Catalysed by mannose PTS system EIIA component: G7062_03615; mannose PTS system EIIAB component: G7062_00420; mannose PTS system EIIC component: G7062_10360; mannose PTS system EIID component: G7062_10355.
  D-Glucose => alpha-D-Glucose 6-phosphate. Protein N(pi)-phospho-L-histidine + D-Glucose <=> Protein histidine + alpha-D-Glucose 6-phosphate (R02738, EC 2.7.1.199). Catalysed by sugar PTS system EIIA component: G7062_04325, G7062_08235, G7062_01015; glucose PTS system EIICBA or EIICB component: G7062_01830.

Other genes on the map
  G7062_06905: nucleotide sugar dehydrogenase [K02474; EC 1.1.1.136, 1.1.1.-]
  G7062_06975: SDR family NAD(P)-dependent oxidoreductase [K15894; EC 4.2.1.115]

Modules complete in this genome
  UDP-GlcNAc biosynthesis, prokaryotes, Fru-6P => UDP-GlcNAc (M00909)
  UDP-MurNAc biosynthesis, Fru-6P => UDP-MurNAc (M00995)
  UDP-Galf biosynthesis, UDP-Glc => UDP-Galf (M01004)
